Reactions with no subsystem in Candidatus Riesia pediculicola USDA (part 1 of 2)
Subsystem of KBase model GCF_000093065.1, a genome-scale metabolic model of Candidatus Riesia pediculicola USDA. It holds 187 reactions and 120 genes.

- CoA + Myristoyl-ACP <=> Myristoyl-CoA + ACP in the cytosol. [Acyl-carrier-protein] acetyltransferase, encoded by RIEPE_RS01680.
- Glycerol-3-phosphate + Myristoyl-CoA => CoA + 1-tetradecanoyl-sn-glycerol 3-phosphate in the cytosol. myristoyl-glycerol-3-phosphate O-acyltransferase (EC 2.3.1.15), encoded by RIEPE_RS02245.
- H+ + Myristoyl-CoA + 1-tetradecanoyl-sn-glycerol 3-phosphate => CoA + 1,2-ditetradecanoyl-sn-glycerol 3-phosphate in the cytosol. myristoyl-1-acylglycerol-3-phosphate O-acyltransferase (EC 2.3.1.51), encoded by RIEPE_RS01610.
- CoA + H+ + Octodecanoyl-ACP <=> strcoa + ACP in the cytosol. stearyl-ACP:[acyl-carrier-protein] transferase (EC 2.3.1.3), encoded by RIEPE_RS01680.
- H+ + strcoa + 1-octadecanoyl-sn-glycerol 3-phosphate => CoA + 1,2-dioctadecanoyl-sn-glycerol 3-phosphate in the cytosol. stearoyl-1-acylglycerol-3-phosphate O-acyltransferase (EC 2.3.1.51), encoded by RIEPE_RS01610.
- CoA + 2 H+ + 13-methyl-tetra-decanoyl-ACP <=> fa3coa + ACP in the cytosol. 13-methyl-tetra-decanoyl-ACP:[acyl-carrier-protein] transferase (EC 2.3.1.0), encoded by RIEPE_RS01680.
- Glycerol-3-phosphate + fa3coa => CoA + 1-isopentadecanoyl-sn-glycerol 3-phosphate in the cytosol. isopentadecanoyl-glycerol-3-phosphate O-acyltransferase (EC 2.3.1.15), encoded by RIEPE_RS02245.
- fa3coa + 1-isopentadecanoyl-sn-glycerol 3-phosphate => CoA + H+ + 1,2-diisopentadecanoyl-sn-glycerol 3-phosphate in the cytosol. isopentadecanoyl-1-acylglycerol-3-phosphate O-acyltransferase (EC 2.3.1.51), encoded by RIEPE_RS01610.
- CTP + 1,2-diisopentadecanoyl-sn-glycerol 3-phosphate <=> PPi + H+ + CDP-1,2-diisopentadecanoylglycerol in the cytosol. isopentadecanoyl-phosphatidate cytidylyltransferase (EC 2.7.7.41), encoded by RIEPE_RS01510.
- Glycerol-3-phosphate + CDP-1,2-diisopentadecanoylglycerol <=> CMP + Diisopentadecanoylphosphatidylglycerophosphate in the cytosol. isopentadecanoyl-CDPdiacylglycerol:sn-glycerol-3-phosphate 3-phosphatidyltransferase (EC 2.7.8.5), encoded by RIEPE_RS02260.
- H2O + Diisopentadecanoylphosphatidylglycerophosphate => Phosphate + H+ + Diisopentadecanoylphosphatidylglycerol in the cytosol. isopentadecanoyl-Phosphatidylglycerophosphate phosphohydrolase (EC 3.1.3.27), encoded by RIEPE_RS00740.
- 2 Diisopentadecanoylphosphatidylglycerol <=> Glycerol + Isopentadecanoylcardiolipin (B. subtilis) in the cytosol. isopentadecanoyl-cardiolipin synthase, encoded by RIEPE_RS01250.
- 2 Phosphatidylglycerol dioctadecanoyl <=> Glycerol + Stearoylcardiolipin (B. subtilis) in the cytosol. stearoyl-cardiolipin synthase, encoded by RIEPE_RS01250.
- 2 Diisoheptadecanoylphosphatidylglycerol <=> Glycerol + Isoheptadecanoylcardiolipin (B. subtilis) in the cytosol. isoheptadecanoyl-cardiolipin synthase, encoded by RIEPE_RS01250.
- 2 Dianteisoheptadecanoylphosphatidylglycerol <=> Glycerol + Anteisoheptadecanoylcardiolipin (B. subtilis) in the cytosol. anteisoheptadecanoyl-cardiolipin synthase, encoded by RIEPE_RS01250.
- 2 Phosphatidylglycerol ditetradecanoyl <=> Glycerol + Myristoylcardiolipin (B. subtilis) in the cytosol. myristoyl-cardiolipin synthase, encoded by RIEPE_RS01250.
- 2 Diisohexadecanoylphosphatidylglycerol <=> Glycerol + Isohexadecanoylcardiolipin (B. subtilis) in the cytosol. isohexadecanoyl-cardiolipin synthase, encoded by RIEPE_RS01250.
- 2 Phosphatidylglycerol dihexadecanoyl <=> Glycerol + Palmitoylcardiolipin (B. subtilis) in the cytosol. palmitoyl-cardiolipin synthase, encoded by RIEPE_RS01250.
- 2 Diisotetradecanoylphosphatidylglycerol <=> Glycerol + Isotetradecanoylcardiolipin (B. subtilis) in the cytosol. isotetradecanoyl-cardiolipin synthase, encoded by RIEPE_RS01250.
- 2 Dianteisopentadecanoylphosphatidylglycerol <=> Glycerol + Anteisopentadecanoylcardiolipin (B. subtilis) in the cytosol. anteisopentadecanoyl-cardiolipin synthase, encoded by RIEPE_RS01250.
- 35.5403 H2O + 40.1102 ATP + 0.00309647 NAD + 0.00309647 NADP + 0.00309647 CoA + 0.00309647 FAD + 0.00309647 Pyridoxal phosphate + 0.00309647 S-Adenosyl-L-methionine + 0.219088 L-Glutamate + 0.00309647 Heme + 0.00309647 Mn2+ + 0.50987 Glycine + 0.00309647 Zn2+ + 0.427934 L-Alanine + 0.135407 GTP + 0.285438 L-Lysine + 0.200831 L-Aspartate + 0.00309647 GSH + 0.00309647 Sulfate + 0.246697 L-Arginine + 0.0841036 CTP + 0.219088 L-Glutamine + 0.179456 L-Serine + 0.00309647 TPP + 0.00309647 Cu2+ + 0.127801 L-Methionine + 0.0908319 UTP + 0.00309647 Ca2+ + 0.0472019 L-Tryptophan + 0.154519 L-Phenylalanine + 0.120677 L-Tyrosine + 0.0761465 L-Cysteine + 0.00309647 Tetrahydrofolate + 0.00309647 Cl- + 0.375389 L-Leucine + 0.0228826 dATP + 0.00309647 Putrescine + 0.0792636 L-Histidine + 0.184355 L-Proline + 0.200831 L-Asparagine + 0.00309647 Co2+ + 0.352233 L-Valine + 0.211073 L-Threonine + 0.00309647 Calomide + 0.00309647 10-Formyltetrahydrofolate + 0.00309647 K+ + 0.00309647 Riboflavin + 0.00916585 dGTP + 0.00309647 Mg + 0.00309647 Spermidine + 0.241799 L-Isoleucine + 0.00309647 5-Methyltetrahydrofolate + 0.00916585 dCTP + 0.0228826 TTP + 0.00309647 Siroheme + 0.0250106 Bactoprenyl diphosphate + 0.00309647 Fe2+ + 0.00309647 fe3 + 0.00309647 ACP + 0.00309647 2-Demethylmenaquinone 8 + 0.0250106 core oligosaccharide lipid A + 0.00309647 Menaquinone 8 + 0.010648 phosphatidylethanolamine dioctadecanoyl + 0.010648 Phosphatidylglycerol dioctadecanoyl + 0.00309647 Ubiquinone-8 + 0.0250106 Peptidoglycan polymer (n subunits) + 0.010648 Diisoheptadecanoylphosphatidylethanolamine + 0.010648 Dianteisoheptadecanoylphosphatidylethanolamine + 0.010648 Diisoheptadecanoylphosphatidylglycerol + 0.010648 Dianteisoheptadecanoylphosphatidylglycerol + 0.010648 Stearoylcardiolipin (B. subtilis) + 0.010648 Isoheptadecanoylcardiolipin (B. subtilis) + 0.010648 Anteisoheptadecanoylcardiolipin (B. subtilis) + Protein biosynthesis + DNA replication + RNA transcription => 40 ADP + 39.9969 Phosphate + 0.484615 PPi + 40 H+ + 0.00309647 Dimethylbenzimidazole + 0.00309647 Cobinamide + Biomass + 0.00309647 apo-ACP + 0.0250106 Peptidoglycan polymer (n-1 subunits) in the cytosol. GramNegativeBiomass auto biomass, no gene assigned.
- Undecaprenyl-diphospho-N-acetylmuramoyl--N-acetylglucosamine-L-ala-D-glu-meso-2-6-diaminopimeloyl-D-ala-D-ala + Peptidoglycan polymer (n-1 subunits) => Bactoprenyl diphosphate + Peptidoglycan polymer (n subunits) in the cytosol. Peptidoglycan subunit synthesis, no gene assigned.
- L-Serine + CDP-1,2-diisopentadecanoylglycerol => CMP + 2 H+ + Diisopentadecanoylphosphatidylserine in the cytosol. isopentadecanoyl-CDPdiacylglycerol-serine O-phosphatidyltransferase (EC 2.7.8.8), encoded by RIEPE_RS01720.
- 2 H+ + Diisopentadecanoylphosphatidylserine <=> CO2 + Diisopentadecanoylphosphatidylethanolamine in the cytosol. isopentadecanoyl-phosphatidylserine decarboxylase (EC 4.1.1.65), encoded by RIEPE_RS01055.
- 2-Methylbutyryl-CoA + ACP <=> CoA + H+ + 2-methylbutyryl-ACP in the cytosol. 2-methylbutanoyl-CoA:[acyl-carrier-protein] transferase (EC 2.3.1.0), encoded by RIEPE_RS01680.
- Malonyl-acyl-carrierprotein- + 2-methylbutyryl-ACP => CO2 + ACP + 4-methyl-3-oxo-hexanoyl-ACP in the cytosol. 4-methyl-3-oxo-hexanoyl-ACP:malonyl-[acyl-carrier-protein] C-acyltransferase (decarboxylating) (EC 2.3.1.0), encoded by RIEPE_RS01675.
- Isobutyryl-CoA + ACP <=> CoA + H+ + isobutyryl-ACP in the cytosol. 2-methylpropionyl-CoA:[acyl-carrier-protein] transferase (EC 2.3.1.0), encoded by RIEPE_RS01680.
- Malonyl-acyl-carrierprotein- + isobutyryl-ACP => CO2 + ACP + 4-methyl-3-oxo-pentanoyl-ACP in the cytosol. 2-methylpropionyl-ACP:malonyl-[acyl-carrier-protein] C-acyltransferase (decarboxylating) (EC 2.3.1.0), encoded by RIEPE_RS01675.
- CoA + 2 H+ + 14-methyl-hexa-decanoyl-ACP <=> fa12coa + ACP in the cytosol. 14-methyl-hexa-decanoyl-ACP:[acyl-carrier-protein] transferase (EC 2.3.1.0), encoded by RIEPE_RS01680.
- fa12coa + 1-anteisoheptadecanoyl-sn-glycerol 3-phosphate => CoA + H+ + 1,2-dianteisoheptadecanoyl-sn-glycerol 3-phosphate in the cytosol. anteisoheptadecanoyl-1-acylglycerol-3-phosphate O-acyltransferase (EC 2.3.1.51), encoded by RIEPE_RS01610.
- CTP + 1,2-dianteisoheptadecanoyl-sn-glycerol 3-phosphate <=> PPi + H+ + CDP-1,2-dianteisoheptadecanoylglycerol in the cytosol. anteisoheptadecanoyl-phosphatidate cytidylyltransferase (EC 2.7.7.41), encoded by RIEPE_RS01510.
- L-Serine + CDP-1,2-dianteisoheptadecanoylglycerol => CMP + 2 H+ + Dianteisoheptadecanoylphosphatidylserine in the cytosol. anteisoheptadecanoyl-CDPdiacylglycerol-serine O-phosphatidyltransferase (EC 2.7.8.8), encoded by RIEPE_RS01720.
- 2 H+ + Dianteisoheptadecanoylphosphatidylserine <=> CO2 + Dianteisoheptadecanoylphosphatidylethanolamine in the cytosol. anteisoheptadecanoyl-phosphatidylserine decarboxylase (EC 4.1.1.65), encoded by RIEPE_RS01055.
- Glycerol-3-phosphate + CDP-1,2-dianteisoheptadecanoylglycerol <=> CMP + Dianteisoheptadecanoylphosphatidylglycerophosphate in the cytosol. anteisoheptadecanoyl-CDPdiacylglycerol:sn-glycerol-3-phosphate 3-phosphatidyltransferase (EC 2.7.8.5), encoded by RIEPE_RS02260.
- H2O + Dianteisoheptadecanoylphosphatidylglycerophosphate => Phosphate + H+ + Dianteisoheptadecanoylphosphatidylglycerol in the cytosol. anteisoheptadecanoyl-Phosphatidylglycerophosphate phosphohydrolase (EC 3.1.3.27), encoded by RIEPE_RS00740.
- Glycerol-3-phosphate + fa12coa => CoA + 1-anteisoheptadecanoyl-sn-glycerol 3-phosphate in the cytosol. anteisoheptadecanoyl-glycerol-3-phosphate O-acyltransferase (EC 2.3.1.15), encoded by RIEPE_RS02245.
- CoA + 2 H+ + 12-methyl-tetra-decanoyl-ACP <=> fa4coa + ACP in the cytosol. 12-methyl-tetra-decanoyl-ACP:[acyl-carrier-protein] transferase (EC 2.3.1.0), encoded by RIEPE_RS01680.
- Glycerol-3-phosphate + fa4coa => CoA + 1-anteisopentadecanoyl-sn-glycerol 3-phosphate in the cytosol. anteisopentadecanoyl-glycerol-3-phosphate O-acyltransferase (EC 2.3.1.15), encoded by RIEPE_RS02245.
- fa4coa + 1-anteisopentadecanoyl-sn-glycerol 3-phosphate => CoA + H+ + 1,2-dianteisopentadecanoyl-sn-glycerol 3-phosphate in the cytosol. anteisopentadecanoyl-1-acylglycerol-3-phosphate O-acyltransferase (EC 2.3.1.51), encoded by RIEPE_RS01610.
- CTP + 1,2-dianteisopentadecanoyl-sn-glycerol 3-phosphate <=> PPi + H+ + CDP-1,2-dianteisopentadecanoylglycerol in the cytosol. anteisopentadecanoyl-phosphatidate cytidylyltransferase (EC 2.7.7.41), encoded by RIEPE_RS01510.
- L-Serine + CDP-1,2-dianteisopentadecanoylglycerol => CMP + 2 H+ + Dianteisopentadecanoylphosphatidylserine in the cytosol. anteisopentadecanoyl-CDPdiacylglycerol-serine O-phosphatidyltransferase (EC 2.7.8.8), encoded by RIEPE_RS01720.
- 2 H+ + Dianteisopentadecanoylphosphatidylserine <=> CO2 + Dianteisopentadecanoylphosphatidylethanolamine in the cytosol. anteisopentadecanoyl-phosphatidylserine decarboxylase (EC 4.1.1.65), encoded by RIEPE_RS01055.
- Glycerol-3-phosphate + CDP-1,2-dianteisopentadecanoylglycerol <=> CMP + Dianteisopentadecanoylphosphatidylglycerophosphate in the cytosol. anteisopentadecanoyl-CDPdiacylglycerol:sn-glycerol-3-phosphate 3-phosphatidyltransferase (EC 2.7.8.5), encoded by RIEPE_RS02260.
- H2O + Dianteisopentadecanoylphosphatidylglycerophosphate => Phosphate + H+ + Dianteisopentadecanoylphosphatidylglycerol in the cytosol. anteisopentadecanoyl-Phosphatidylglycerophosphate phosphohydrolase (EC 3.1.3.27), encoded by RIEPE_RS00740.
- CoA + 2 H+ + 12-methyl-tridecanoyl-ACP <=> fa1coa + ACP in the cytosol. 12-methyl-tridecanoyl-ACP:[acyl-carrier-protein] transferase (EC 2.3.1.0), encoded by RIEPE_RS01680.
- fa1coa + 1-isotetradecanoyl-sn-glycerol 3-phosphate => CoA + H+ + 1,2-diisotetradecanoyl-sn-glycerol 3-phosphate in the cytosol. isotetradecanoyl-1-acylglycerol-3-phosphate O-acyltransferase (EC 2.3.1.51), encoded by RIEPE_RS01610.
- CTP + 1,2-diisotetradecanoyl-sn-glycerol 3-phosphate <=> PPi + H+ + CDP-1,2-diisotetradecanoylglycerol in the cytosol. isotetradecanoyl-phosphatidate cytidylyltransferase (EC 2.7.7.41), encoded by RIEPE_RS01510.
- L-Serine + CDP-1,2-diisotetradecanoylglycerol => CMP + 2 H+ + Diisotetradecanoylphosphatidylserine in the cytosol. isotetradecanoyl-CDPdiacylglycerol-serine O-phosphatidyltransferase (EC 2.7.8.8), encoded by RIEPE_RS01720.
- 2 H+ + Diisotetradecanoylphosphatidylserine <=> CO2 + Diisotetradecanoylphosphatidylethanolamine in the cytosol. isotetradecanoyl-phosphatidylserine decarboxylase (EC 4.1.1.65), encoded by RIEPE_RS01055.
- Glycerol-3-phosphate + CDP-1,2-diisotetradecanoylglycerol <=> CMP + Diisotetradecanoylphosphatidylglycerophosphate in the cytosol. isotetradecanoyl-CDPdiacylglycerol:sn-glycerol-3-phosphate 3-phosphatidyltransferase (EC 2.7.8.5), encoded by RIEPE_RS02260.
- H2O + Diisotetradecanoylphosphatidylglycerophosphate => Phosphate + H+ + Diisotetradecanoylphosphatidylglycerol in the cytosol. isotetradecanoyl-Phosphatidylglycerophosphate phosphohydrolase (EC 3.1.3.27), encoded by RIEPE_RS00740.
- Glycerol-3-phosphate + fa1coa => CoA + 1-isotetradecanoyl-sn-glycerol 3-phosphate in the cytosol. isotetradecanoyl-glycerol-3-phosphate O-acyltransferase (EC 2.3.1.15), encoded by RIEPE_RS02245.
- CoA + 2 H+ + 15-methyl-hexa-decanoyl-ACP <=> fa11coa + ACP in the cytosol. 15-methyl-hexa-decanoyl-ACP:[acyl-carrier-protein] transferase (EC 2.3.1.0), encoded by RIEPE_RS01680.
- Glycerol-3-phosphate + fa11coa => CoA + 1-isoheptadecanoyl-sn-glycerol 3-phosphate in the cytosol. isoheptadecanoyl-glycerol-3-phosphate O-acyltransferase (EC 2.3.1.15), encoded by RIEPE_RS02245.
- fa11coa + 1-isoheptadecanoyl-sn-glycerol 3-phosphate => CoA + H+ + 1,2-diisoheptadecanoyl-sn-glycerol 3-phosphate in the cytosol. isoheptadecanoyl-1-acylglycerol-3-phosphate O-acyltransferase (EC 2.3.1.51), encoded by RIEPE_RS01610.
- CTP + 1,2-diisoheptadecanoyl-sn-glycerol 3-phosphate <=> PPi + H+ + CDP-1,2-diisoheptadecanoylglycerol in the cytosol. isoheptadecanoyl-phosphatidate cytidylyltransferase (EC 2.7.7.41), encoded by RIEPE_RS01510.
- L-Serine + CDP-1,2-diisoheptadecanoylglycerol => CMP + 2 H+ + Diisoheptadecanoylphosphatidylserine in the cytosol. isoheptadecanoyl-CDPdiacylglycerol-serine O-phosphatidyltransferase (EC 2.7.8.8), encoded by RIEPE_RS01720.
- 2 H+ + Diisoheptadecanoylphosphatidylserine <=> CO2 + Diisoheptadecanoylphosphatidylethanolamine in the cytosol. isoheptadecanoyl-phosphatidylserine decarboxylase (EC 4.1.1.65), encoded by RIEPE_RS01055.
- Glycerol-3-phosphate + CDP-1,2-diisoheptadecanoylglycerol <=> CMP + Diisoheptadecanoylphosphatidylglycerophosphate in the cytosol. isoheptadecanoyl-CDPdiacylglycerol:sn-glycerol-3-phosphate 3-phosphatidyltransferase (EC 2.7.8.5), encoded by RIEPE_RS02260.
- H2O + Diisoheptadecanoylphosphatidylglycerophosphate => Phosphate + H+ + Diisoheptadecanoylphosphatidylglycerol in the cytosol. isoheptadecanoyl-Phosphatidylglycerophosphate phosphohydrolase (EC 3.1.3.27), encoded by RIEPE_RS00740.
- CoA + 2 H+ + 14-methyl-pentadecanoyl-ACP <=> fa6coa + ACP in the cytosol. 14-methyl-pentadecanoyl-ACP:[acyl-carrier-protein] transferase (EC 2.3.1.0), encoded by RIEPE_RS01680.
- fa6coa + 1-isohexadecanoyl-sn-glycerol 3-phosphate => CoA + H+ + 1,2-diisohexadecanoyl-sn-glycerol 3-phosphate in the cytosol. isohexadecanoyl-1-acylglycerol-3-phosphate O-acyltransferase (EC 2.3.1.51), encoded by RIEPE_RS01610.
- CTP + 1,2-diisohexadecanoyl-sn-glycerol 3-phosphate <=> PPi + H+ + CDP-1,2-diisohexadecanoylglycerol in the cytosol. isohexadecanoyl-phosphatidate cytidylyltransferase (EC 2.7.7.41), encoded by RIEPE_RS01510.
- L-Serine + CDP-1,2-diisohexadecanoylglycerol => CMP + 2 H+ + Diisohexadecanoylphosphatidylserine in the cytosol. isohexadecanoyl-CDPdiacylglycerol-serine O-phosphatidyltransferase (EC 2.7.8.8), encoded by RIEPE_RS01720.
- 2 H+ + Diisohexadecanoylphosphatidylserine <=> CO2 + Diisohexadecanoylphosphatidylethanolamine in the cytosol. isohexadecanoyl-phosphatidylserine decarboxylase (EC 4.1.1.65), encoded by RIEPE_RS01055.
- Glycerol-3-phosphate + CDP-1,2-diisohexadecanoylglycerol <=> CMP + Diisohexadecanoylphosphatidylglycerophosphate in the cytosol. isohexadecanoyl-CDPdiacylglycerol:sn-glycerol-3-phosphate 3-phosphatidyltransferase (EC 2.7.8.5), encoded by RIEPE_RS02260.
- H2O + Diisohexadecanoylphosphatidylglycerophosphate => Phosphate + H+ + Diisohexadecanoylphosphatidylglycerol in the cytosol. isohexadecanoyl-Phosphatidylglycerophosphate phosphohydrolase (EC 3.1.3.27), encoded by RIEPE_RS00740.
- Glycerol-3-phosphate + fa6coa => CoA + 1-isohexadecanoyl-sn-glycerol 3-phosphate in the cytosol. isohexadecanoyl-glycerol-3-phosphate O-acyltransferase (EC 2.3.1.15), encoded by RIEPE_RS02245.
- Isovaleryl-CoA + ACP <=> CoA + H+ + isovaleryl-ACP in the cytosol. 3-methylbutanoyl-CoA:[acyl-carrier-protein] transferase (EC 2.3.1.0), encoded by RIEPE_RS01680.
- Malonyl-acyl-carrierprotein- + isovaleryl-ACP => CO2 + ACP + 5-methyl-3-oxo-hexanoyl-ACP in the cytosol. 3-methylbutanoyl-ACP:malonyl-[acyl-carrier-protein] C-acyltransferase (decarboxylating) (EC 2.3.1.0), encoded by RIEPE_RS01675.
- NADPH + H+ + 5-methyl-3-oxo-hexanoyl-ACP <=> NADP + 5-methyl-3-hydroxy-hexanoyl-ACP in the cytosol. 5-methyl-3-oxo-hexanoyl-ACP:NADP+ oxidoreductase (EC 1.1.1.0), encoded by RIEPE_RS01685.
- 5-methyl-3-hydroxy-hexanoyl-ACP => H2O + 5-methyl-trans-hex-2-enoyl-ACP in the cytosol. 5-methyl-3-hydroxy-hexanoyl-ACP hydro-lyase (EC 4.2.1.0), no gene assigned.
- NADH + H+ + 5-methyl-trans-hex-2-enoyl-ACP => NAD + 5-methyl-hexanoyl-ACP in the cytosol. 5-methyl-trans-hex-2-enoyl-ACP:NAD+ oxidoreductase (A-specific) (EC 1.3.1.0), encoded by RIEPE_RS00525.
- Malonyl-acyl-carrierprotein- + 5-methyl-hexanoyl-ACP => CO2 + ACP + 7-methyl-3-oxo-octanoyl-ACP in the cytosol. 5-methyl-hexanoyl-ACP:malonyl-[acyl-carrier-protein] C-acyltransferase (decarboxylating) (EC 2.3.1.0), encoded by RIEPE_RS01675.
- NADPH + H+ + 7-methyl-3-oxo-octanoyl-ACP <=> NADP + 7-methyl-3-hydroxy-octanoyl-ACP in the cytosol. 7-methyl-3-oxo-octanoyl-ACP:NADP+ oxidoreductase (EC 1.1.1.0), encoded by RIEPE_RS01685.
- 7-methyl-3-hydroxy-octanoyl-ACP => H2O + 7-methyl-trans-oct-2-enoyl-ACP in the cytosol. 7-methyl-3-hydroxy-octanoyl-ACP hydro-lyase (EC 4.2.1.0), no gene assigned.
- NADH + H+ + 7-methyl-trans-oct-2-enoyl-ACP => NAD + 7-methyl-octanoyl-ACP in the cytosol. 7-methyl-trans-oct-2-enoyl-ACP:NAD+ oxidoreductase (A-specific) (EC 1.3.1.0), encoded by RIEPE_RS00525.
- Malonyl-acyl-carrierprotein- + 7-methyl-octanoyl-ACP => CO2 + ACP + 9-methyl-3-oxo-decanoyl-ACP in the cytosol. 7-methyl-octanoyl-ACP:malonyl-[acyl-carrier-protein] C-acyltransferase (decarboxylating) (EC 2.3.1.0), encoded by RIEPE_RS01675.
- NADPH + H+ + 9-methyl-3-oxo-decanoyl-ACP <=> NADP + 9-methyl-3-hydroxy-decanoyl-ACP in the cytosol. 9-methyl-3-oxo-decanoyl-ACP:NADP+ oxidoreductase (EC 1.1.1.0), encoded by RIEPE_RS01685.
- 9-methyl-3-hydroxy-decanoyl-ACP => H2O + 9-methyl-trans-dec-2-enoyl-ACP in the cytosol. 9-methyl-3-hydroxy-decanoyl-ACP hydro-lyase (EC 4.2.1.0), no gene assigned.
- NADH + H+ + 9-methyl-trans-dec-2-enoyl-ACP => NAD + 9-methyl-decanoyl-ACP in the cytosol. 9-methyl-trans-dec-2-enoyl-ACP:NAD+ oxidoreductase (A-specific) (EC 1.3.1.0), encoded by RIEPE_RS00525.
- Malonyl-acyl-carrierprotein- + 9-methyl-decanoyl-ACP => CO2 + ACP + 11-methyl-3-oxo-dodecanoyl-ACP in the cytosol. 9-methyl-decanoyl-ACP:malonyl-[acyl-carrier-protein] C-acyltransferase (decarboxylating) (EC 2.3.1.0), encoded by RIEPE_RS01675.
- NADPH + H+ + 11-methyl-3-oxo-dodecanoyl-ACP <=> NADP + 11-methyl-3-hydroxy-dodecanoyl-ACP in the cytosol. 11-methyl-3-oxo-dodecanoyl-ACP:NADP+ oxidoreductase (EC 1.1.1.0), encoded by RIEPE_RS01685.
- 11-methyl-3-hydroxy-dodecanoyl-ACP => H2O + 11-methyl-trans-dodec-2-enoyl-ACP in the cytosol. 11-methyl-3-hydroxy-dodecanoyl-ACP hydro-lyase (EC 4.2.1.0), no gene assigned.
- NADH + H+ + 11-methyl-trans-dodec-2-enoyl-ACP => NAD + 11-methyl-dodecanoyl-ACP in the cytosol. 11-methyl-trans-dodec-2-enoyl-ACP:NAD+ oxidoreductase (A-specific) (EC 1.3.1.0), encoded by RIEPE_RS00525.
- Malonyl-acyl-carrierprotein- + 11-methyl-dodecanoyl-ACP => CO2 + ACP + 13-methyl-3-oxo-tetra-decanoyl-ACP in the cytosol. 11-methyl-dodecanoyl-ACP:malonyl-[acyl-carrier-protein] C-acyltransferase (decarboxylating) (EC 2.3.1.0), encoded by RIEPE_RS01675.